MapMan bin: Solute transport > primary active transport > VHP PPase family > proton-translocating pyrophosphatase (VHP2)
Species: Carpinus fangiana
Database: MapMan bin assignment (PLAZA 5.0)
Identifier: 24.1.4.2
Parent bin: Solute transport > primary active transport > VHP PPase family

Genes assigned to this bin (1):
- Cfa003430
